A KEGG organism pathway
Organism: Mycolicibacterium smegmatis MC2 155 (Prokaryotes > Bacteria > Actinomycetota > Mycolicibacterium)
Projected from a reference pathway through KEGG orthologs, so not all of it need apply to this organism.

## Reactions
- Daidzin => Daidzein. Daidzin + H2O <=> Daidzein + beta-D-Glucose (R13051, EC 3.2.1.21). Catalysed by beta-glucosidase: MSMEG_2556; beta-glucosidase: MSMEG_5142.
- Genistin => Genistein. Genistin + H2O <=> Genistein + beta-D-Glucose (R13052, EC 3.2.1.21). Catalysed by beta-glucosidase: MSMEG_2556; beta-glucosidase: MSMEG_5142.
- Isoquercitrin => Quercetin. Isoquercitrin + H2O <=> Quercetin + beta-D-Glucose (R13065, EC 3.2.1.21). Catalysed by beta-glucosidase: MSMEG_2556; beta-glucosidase: MSMEG_5142.
- Naringenin 7-O-beta-D-glucoside => Naringenin. Naringenin 7-O-beta-D-glucoside + H2O <=> Naringenin + beta-D-Glucose (R13081, EC 3.2.1.21). Catalysed by beta-glucosidase: MSMEG_2556; beta-glucosidase: MSMEG_5142.

This pathway is Degradation of flavonoids - Mycolicibacterium smegmatis MC2 155.
KEGG pathway msm00946
Class: Metabolism > Biosynthesis of other secondary metabolites
